Pyridoxal 5'-phosphate salvage in Sulfitobacter alexandrii

Class: Cofactor metabolism. Proteins placed by automatic annotation (unreviewed entries).

Sub-pathway: pyridoxal 5'-phosphate from pyridoxine 5'-phosphate
Step 1 of 1: pyridoxal 5'-phosphate synthase (EC 1.4.3.5). Genes: pdxH (BOO69_10370, A0A1J0WHI5)
  pyridoxine 5'-phosphate + O2 = pyridoxal 5'-phosphate + H2O2 [RHEA:15149]
  pyridoxamine 5'-phosphate + O2 + H2O = pyridoxal 5'-phosphate + H2O2 + NH4(+) [RHEA:15817]
